Chlorella Ohadii GEM (fayazsoleymani/c_ohadii_GEM): Thiamine metabolism
Organism: Chlorella ohadii
4 reactions.
The model file names no subsystems; reactions are grouped by the subsystem or pathway that their identifiers have in BiGG, VMH, KEGG or MetaCyc, so a group may be only a fragment of its pathway.

reaction | equation | compartment | EC | gene rule | PMID
2-methyl-4-amino-5-hydroxymethylpyrimidine-diphosphate:2-(2-carboxy-4-methylthiazol-5-yl)ethyl phosphate 2-methyl-4-aminopyrimidine-5-methenyltransferase | 4.88303e-05 prot_KAI7844456.1 + pmet_R10712 => | 0 | - | - | -
2-methyl-4-amino-5-hydroxymethylpyrimidine-diphosphate:2-(2-carboxy-4-methylthiazol-5-yl)ethyl phosphate 2-methyl-4-aminopyrimidine-5-methenyltransferase | 5.80273e-05 prot_KAI7844455.1 + pmet_R10712 => | 0 | - | - | -
2-methyl-4-amino-5-hydroxymethylpyrimidine-diphosphate:2-(2-carboxy-4-methylthiazol-5-yl)ethyl phosphate 2-methyl-4-aminopyrimidine-5-methenyltransferase | 1.88356e-05 prot_KAI7844456.1 [0] + pmet_R10712 [boundary] => | several | - | - | -
2-methyl-4-amino-5-hydroxymethylpyrimidine-diphosphate:2-(2-carboxy-4-methylthiazol-5-yl)ethyl phosphate 2-methyl-4-aminopyrimidine-5-methenyltransferase | 1.92877e-05 prot_KAI7844455.1 [0] + pmet_R10712 [boundary] => | several | - | - | -